Glyoxylate and dicarboxylate metabolism in Antarctobacter heliothermus DSM 11445
Subsystem of EMBL GEMs Antarctobacter heliothermus DSM 11445, a genome-scale metabolic model of Antarctobacter heliothermus DSM 11445. It holds 3 reactions and 5 genes.
The model file names no subsystems; reactions are grouped by the subsystem or pathway that their identifiers have in BiGG, VMH, KEGG or MetaCyc, so a group may be only a fragment of its pathway.

- Glycolate + O2 -> Glyoxylate + Hydrogen peroxide in the cytosol. Glycolate oxidase (EC 1.1.3.15), encoded by WP_089277555.1 and WP_089277557.1 and WP_089277558.1.
- Glyoxylate + H2O + NAD+ -> 2 H+ + NADH + Oxalate in the cytosol. Glyoxylate oxidase, encoded by WP_089278872.1.
- Glycine + H2O + O2 -> Glyoxylate + Hydrogen peroxide + Ammonium in the cytosol. Glycine oxidase (EC 1.4.3.19, 1.4.3.3), encoded by WP_089278496.1.